EMBL GEMs Microbacterium paludicola CC3, a genome-scale metabolic model of Microbacterium paludicola CC3: subsystems with one or two reactions
The model file names no subsystems; reactions are grouped by the subsystem or pathway that their identifiers have in BiGG, VMH, KEGG or MetaCyc, so a group may be only a fragment of its pathway.

1 2 Propanediol Catabolism
- (R)-Propane-1,2-diol => H2O + Propanal in the cytosol. R Propane 1 2 diol dehydratase, no gene assigned.
- CoA + NAD+ + Propanal <=> H+ + NADH + Propanoyl-CoA in the cytosol. Methylmalonate-semialdehyde dehydrogenase (propanol) (EC 1.2.1.87), no gene assigned.

Glycolysis
- ATP + 2 H+ + 2-Dehydro-D-gluconate => ADP + 6-Phospho-2-dehydro-D-gluconate in the cytosol. Dehydrogluconokinase (EC 2.7.1.13), encoded by WP_084670481.1.
- NADPH + 6-Phospho-2-dehydro-D-gluconate <=> 6-Phospho-D-gluconate + 2 H+ + NADP+ in the cytosol. Phosphogluconate 2 dehydrogenase (EC 1.1.1.43), encoded by WP_064955190.1.

Benzoate degradation
- CoA + 3-Oxoadipyl-CoA => Acetyl-CoA + Succinyl-CoA in the cytosol. 3-oxoadipyl-CoA thiolase (EC 2.3.1.174), encoded by WP_023951298.1.

Urea cycle and metabolism of amino groups
- 4-Aminobutanal + H2O + NADP+ => 4-Aminobutanoate + 2 H+ + NADPH in the cytosol. 4-Aminobutyraldehyde:NAD+ oxidoreductase (EC 1.2.1.3), encoded by WP_071918848.1.

Aminosugars metabolism
- N-Acetyl-D-glucosamine 6-phosphate <=> N-Acetyl-D-glucosamine 1-phosphate in the cytosol. Phosphoacetylglucosamine mutase (EC 5.4.2.3), encoded by WP_023954330.1.

Fatty Acid Degradation
- Crotonoyl-CoA + H+ + NADH => Butanoyl-CoA + NAD+ in the cytosol. Acyl-CoA dehydrogenase (butanoyl-CoA) (EC 1.3.99.2), encoded by WP_084670271.1.
- ATP + CoA + Tetradecanoate (n-C14:0) => AMP + Diphosphate + Tetradecanoyl-CoA (n-C14:0CoA) in the cytosol. Fatty acid  CoA ligase  tetradecanoate, encoded by WP_071919174.1.

Propanoate metabolism
- ATP + CoA + Propionate (n-C3:0) => AMP + Propanoyl-CoA + Diphosphate in the cytosol. Acetyl-CoA synthase (propionate) (EC 6.2.1.17), encoded by WP_023955038.1 or WP_071918381.1.

Pyruvate Met
- Acetyl phosphate + H2O => Acetate + H+ + Phosphate in the cytosol. Acylphosphatase (2) (EC 3.6.1.7), encoded by WP_023952044.1.

Purine metabolism
- 5-Amino-1-(5-Phospho-D-ribosyl)imidazole-4-carboxamide + ATP + Formate => ADP + 5-Formamido-1-(5-phospho-D-ribosyl)imidazole-4-carboxamide + Phosphate in the cytosol. AICART2 (EC 6.3.4.23), no gene assigned.
- ATP + IDP => ADP + ITP in the cytosol. Nucleoside diphosphate kinase  ATPIDP (EC 2.7.4.6), encoded by WP_023950795.1.

IMP Biosynthesis
- 5-amino-1-(5-phospho-D-ribosyl)imidazole + CO2 <=> 5-amino-1-(5-phospho-D-ribosyl)imidazole-4-carboxylate + H+ in the cytosol. Phosphoribosylaminoimidazole carboxylase (EC 4.1.1.21), encoded by WP_023955481.1 and WP_071919222.1.

Redox Metabolism
- Hydrogen peroxide + Methanol => Formaldehyde + 2 H2O in the cytosol. Peroxidase (multiple substrates) (EC 1.11.1.7), encoded by WP_071919245.1.
- Formaldehyde + H2O + NAD+ => Formate + 2 H+ + NADH in the cytosol. Aldehyde dehydrogenase  formaldehyde  NAD (EC 1.2.1.46), encoded by WP_071918500.1 or WP_071918912.1.

Methylglyoxal Metabolism
- Dihydroxyacetone phosphate => Methylglyoxal + Phosphate in the cytosol. Methylglyoxal synthase (EC 4.2.3.3), encoded by WP_023952436.1 (can also be spontaneous).
- H+ + Methylglyoxal + NADPH => Acetol + NADP+ in the cytosol. Aldose reductase (methylglyoxal) (EC 1.1.1.-), encoded by WP_064956463.1 or WP_071918391.1.

Ubiquinone Biosynthesis
- 2-Demethylmenaquinone 8 + S-Adenosyl-L-methionine + H+ => S-Adenosyl-L-homocysteine + Menaquinol 8 in the cytosol. S-adenosylmethione:2-demthylmenaquinone methyltransferase (menaquinone 8), encoded by WP_023952181.1.

Starch metabolism
- 199 H2O + Amylose (n=300 repeat units, alpha-1,4-glc) => 100 D-Glucose + 100 Maltose in the extracellular space. Amylose hydrolysis by alpha-1,4-amylase, encoded by WP_084670282.1.

Urea cycle/amino group metabolism
- L-Arginine + H2O => Ornithine + Urea in the cytosol. Arginase (EC 3.5.3.1), encoded by WP_071919265.1.

Butanoate metabolism
- NAD+ + R R 2 3 Butanediol <=> H+ + NADH + R Acetoin in the cytosol. R R  butanediol dehydrogenase (EC 1.1.1.4), encoded by WP_071918192.1.
- CO2 + H2O <=> H+ + Bicarbonate in the cytosol. HCO3 equilibration reaction (EC 4.2.1.1), encoded by WP_036304560.1 (can also be spontaneous).

Aromatic Compound degradation
- NAD+ + Benzyl alcohol <=> H+ + NADH + Benzaldehyde in the cytosol. Benzyl alcohol dehydrogenase (EC 1.1.1.90), encoded by WP_071919307.1.
- H2O + NAD+ + Benzaldehyde => 2 H+ + NADH + Benzoate in the cytosol. Benzaldehyde dehydrogenase (EC 1.2.1.29), no gene assigned.

Pyrimidine metabolism
- CTP + H+ + H2O => Ammonium + UTP in the cytosol. DCTP deaminase (EC 3.5.4.13), encoded by WP_023952839.1.
- DUMP + H+ + 5,10-Methylenetetrahydrofolate + NADPH => DTMP + NADP+ + 5,6,7,8-Tetrahydrofolate in the cytosol. Thymidylate synthase (FAD dependent) (EC 2.1.1.148), encoded by WP_023951782.1.

Secondary transporters
- 2-Dehydro-3-deoxy-D-gluconate [extracellular space] + H+ [extracellular space] <=> 2-Dehydro-3-deoxy-D-gluconate [cytosol] + H+ [cytosol]. 2-dehydro-3-deoxy-D-gluconate transport via proton symport, reversible, no gene assigned.
- H+ [extracellular space] + D-Sorbitol [extracellular space] => H+ [cytosol] + D-Sorbitol [cytosol]. D sorbitol transport in via proton symport, no gene assigned.

Folate biosynthesis
- Dihydroneopterin => Glycolaldehyde + 2 Amino 4 hydroxy 6 hydroxymethyl 7 8 dihydropteridine in the cytosol. Dihydroneopterin aldolase, no gene assigned.

UTP/CTP de novo Synthesis
- (S)-Dihydroorotate + Menaquinone 6 <=> Orotate + Menaquinol 6 in the cytosol. DHORD3 (EC 1.3.3.1), encoded by WP_064956839.1.

Riboflavin metabolism
- GTP + 3 H2O => Formate + 2 H+ + Diphosphate + 2 5 Diamino 6 hydroxy 4 5 phosphoribosylamino pyrimidine in the cytosol. GTP cyclohydrolase II, encoded by WP_023955564.1.
- H+ + H2O + 2 5 Diamino 6 hydroxy 4 5 phosphoribosylamino pyrimidine => 5-Amino-6-(5'-phosphoribosylamino)uracil + Ammonium in the cytosol. Diaminohydroxyphosphoribosylaminopyrimidine deaminase, encoded by WP_071919205.1.

Phosphate and sulfur
- O2 + Flavin mononucleotide reduced + Hexanesulfonate => FMN + H+ + H2O + Sulfite + Hexanal in the cytosol. FMN dependent monooxygenase  hexanesulfonate, no gene assigned.
- O2 + Taurine + Flavin mononucleotide reduced => FMN + H+ + H2O + Sulfite + Aminoacetaldehyde in the cytosol. FMN dependent monooxygenase  taurine, no gene assigned.

Central Metabolism
- FAD + Glycerol 3-phosphate => Dihydroxyacetone phosphate + FADH2 in the cytosol. Glycerol-3-phosphate dehydrogenase (FAD) (EC 1.1.99.5), encoded by WP_071918929.1.
- Myo-Inositol + NAD+ => H+ + NADH + 2-Inosose in the cytosol. Inositol 2-dehydrogenase (EC 1.1.1.18), encoded by WP_064955044.1 or WP_071918136.1 or WP_071919320.1.

Glycine, serine and threonine metabolism
- Glycine + H+ + Lipoylprotein => CO2 + S Aminomethyldihydrolipoylprotein in the cytosol. Glycine-cleavage complex (EC 1.4.4.2), encoded by WP_071918042.1.

One carbon pool by folate
- 5,6,7,8-Tetrahydrofolate + S Aminomethyldihydrolipoylprotein => 5,10-Methylenetetrahydrofolate + Ammonium + Dihydrolipolprotein in the cytosol. Glycine cleavage complex (EC 2.1.2.10), encoded by WP_071918041.1.

Glucan Metabolism
- 3 H2O + Beta-1,3/1,4-glucan (Barley, n=4, Glc beta1->3,4 Glc) => 4 D-Glucose in the cytosol. Glucan hydrolysis by beta-1,4- and beta-1,3 glucosidase, encoded by WP_071918553.1 or WP_084670455.1.
- 5 H2O + Beta-1,3/1,4-glucan (Barley, n=6, Glc beta1->3,4 Glc) => 6 D-Glucose in the cytosol. Glucan hydrolysis by beta-1,4- and beta-1,3 glucosidase, encoded by WP_071918553.1 or WP_084670455.1.

Putative Transporters
- 4-Aminobutanoate [cytosol] + L-Glutamate [extracellular space] <=> L-Glutamate [cytosol] + 4-Aminobutanoate [extracellular space]. 4-aminobutyrate/glutamate antiport, encoded by WP_083990658.1.

Glyoxylate and dicarboxylate metabolism
- Glycolate + O2 => Glyoxylate + Hydrogen peroxide in the cytosol. Glycolate oxidase (EC 1.1.3.15), encoded by WP_023955622.1.
- Glyoxylate + H2O + NAD+ => 2 H+ + NADH + Oxalate in the cytosol. Glyoxylate oxidase, encoded by WP_071918500.1 or WP_071918848.1.

Glyoxylate Metabolism
- ATP + (R)-Glycerate => 3-Phospho-D-glycerate + ADP + H+ in the cytosol. Glycerate kinase (EC 2.7.1.31), encoded by WP_071918527.1.

Glycogen Metabolism
- 1124 H2O + Glycogen (n=1500 repeat units) (glc alpha 1,4/6 glc) => 750 D-Glucose + 375 Maltose in the extracellular space. Glycogen hydrolysis by samylases, encoded by WP_084670282.1.

Glutathione metabolism
- 2 Reduced glutathione + Hydrogen peroxide => Oxidized glutathione + 2 H2O in the cytosol. Glutathione peridoxase (EC 1.11.1.9), encoded by WP_023951400.1.

Channel-type facilitator
- Potassium [cytosol] + H+ [extracellular space] => H+ [cytosol] + Potassium [extracellular space]. Potassium transport out via proton antiport, encoded by WP_023953366.1 or WP_023953376.1 or WP_071918810.1 or WP_071918811.1.

Laminarine Metabolism
- H2O + Laminaribiose => 2 D-Glucose in the cytosol. Laminaribiase, encoded by WP_071918553.1 or WP_084670455.1.

Inositol phosphate metabolism
- D-Glucose 6-phosphate => 1D-myo-Inositol 1-phosphate in the cytosol. Myo Inositol 1 phosphate synthase (EC 5.5.1.4), no gene assigned.

Sugar Metabolism
- Maltoheptaose => Maltooligosyltrehalose in the cytosol. MOTS, encoded by WP_071919027.1.
- H2O + Maltooligosyltrehalose => Maltopentaose + Trehalose in the cytosol. MOTH, encoded by WP_071919028.1.

Wood Ljungadhl Pathway
- H+ + 5,10-Methylenetetrahydrofolate + 2 NADH + Ferredoxin (oxidized form 4:2) <=> 5-Methyltetrahydrofolate + 2 NAD+ + Ferredoxin (reduced form 4:2) in the cytosol. 5,10-methylenetetrahydrofolate reductase (Ferredoxin) Electron bifurcating, no gene assigned.

Energy Metabolism
- 3 H+ [cytosol] + NADH [cytosol] + Ubiquinone [cytosol] => NAD+ [cytosol] + 2 H+ [extracellular space] + Ubiquinol [cytosol]. NADH dehydrogenase, encoded by WP_071919069.1.

NAD Metabolism
- ATP + Deamino-NAD+ + L-Glutamine + H2O => AMP + L-Glutamate + H+ + NAD+ + Diphosphate in the cytosol. Nicotinate-mononucleotide adenylyltransferase (EC 6.3.5.1), encoded by WP_071918454.1.
- H2O + NMN => Phosphate + N Ribosylnicotinamide C11H15N2O5 in the cytosol. Nicotinamide ribonucleotide phosphohydrolase (EC 3.1.3.5), no gene assigned.

Nicotinate and nicotinamide metabolism
- H+ + Nicotinate + 5-Phospho-alpha-D-ribose 1-diphosphate => Nicotinate D-ribonucleotide + Diphosphate in the cytosol. NAPRTase (EC 2.4.2.11), encoded by WP_071918218.1.

Other
- H+ + Ammonia <=> Ammonium in the cytosol. Ammomnium proton dissociation, spontaneous (no gene).

Biomass and maintenance functions
- ATP + H2O => ADP + H+ + Phosphate in the cytosol. Nucleoside-triphosphatase (ATP) (EC 3.6.4.9), encoded by WP_023952827.1 or WP_023952934.1 or WP_064955658.1.
- ATP + H2O => ADP + H+ + Phosphate in the cytosol. ATP maintenance requirement (EC 3.6.1.15, 3.6.1.3, 3.6.1.5), spontaneous (no gene).

Photorespiration/Glyoxylate Degredation
- H+ + Oxalate => CO2 + Formate in the cytosol. Oxalate decarboxylase (EC 4.1.1.2), no gene assigned.

Aromatic Acid Breakdown
- Phenylacetic acid [extracellular space] <=> Phenylacetic acid [periplasm]. Phenylacetic acid transport via outer membrane porin, encoded by WP_071917982.1 or WP_084670471.1.

Gluconeogenesis
- H+ + Pyruvate + Lipoamide => CO2 + S-Acetyldihydrolipoamide in the cytosol. Pyruvate dehydrogenase (lipoamide) (EC 1.2.4.1), encoded by WP_023951600.1 or (WP_064955857.1 and WP_071918925.1).
- CoA + S-Acetyldihydrolipoamide <=> Acetyl-CoA + Dihydrolipoamide in the cytosol. Pyruvate dehydrogenase (dihydrolipoamide) reversible (EC 2.3.1.12), encoded by WP_071918926.1.

Respiration
- ATP + Diphosphate => ADP + Inorganic triphosphate in the cytosol. Polyphosphate kinase, encoded by WP_023954897.1 or WP_036304849.1.
- ATP + Phosphate => ADP + Diphosphate in the cytosol. Polyphosphate kinase, encoded by WP_036304849.1.

CoA Biosynthesis
- D-4'-Phosphopantothenate + ATP + L-Cysteine => N-((R)-4-Phosphopantothenoyl)-L-cysteine + AMP + H+ + Diphosphate in the cytosol. 4'-Phosphopantothenate:L-cysteine ligase (EC 6.3.2.5), encoded by WP_071917835.1.

Cofactor Metabolism
- Isochorismate + Succinic semialdehyde => 2-Succinyl-6-hydroxy-2,4-cyclohexadiene-1-carboxylate + Pyruvate in the cytosol. SHCHCS, encoded by WP_071918442.1.
- Fe2+ + Sirohydrochlorin 2 => 2 H+ + Siroheme in the cytosol. SHCHF2, encoded by WP_071918649.1.

Oxidoreduction of electron transfer metabolites
- H+ + NADPH + Succinyl-CoA <=> CoA + NADP+ + Succinic semialdehyde in the cytosol. Succinyl-coA reductase (NADPH) (EC 1.2.1.76), encoded by WP_023952064.1.

Lipopolysaccharide biosynthesis
- DTDP-L-rhamnose + NADP+ <=> DTDP-4-dehydro-6-deoxy-L-mannose + H+ + NADPH in the cytosol. DTDP-4-dehydrorhamnose reductase (EC 1.1.1.133), encoded by WP_071919230.1.

Cofactor and Prosthetic Group Metabolism
- Hydrogen peroxide + Reduced thioredoxin => 2 H2O + Oxidized thioredoxin in the cytosol. Hydrogen peroxide reductase (thioredoxin) (EC 1.11.1.16), encoded by WP_023951400.1 or (WP_023950929.1 and WP_023955346.1) or (WP_023953450.1 and WP_023955346.1).

Thiamine metabolism
- H2O + Thiamin => 4-Amino-5-hydroxymethyl-2-methylpyrimidine + 4-Methyl-5-(2-hydroxyethyl)-thiazole + H+ in the cytosol. Thiaminase (EC 3.5.99.2), no gene assigned.

Tryptophan metabolism
- 2-Oxoglutarate + L-Tryptophan <=> L-Glutamate + Indolepyruvate in the cytosol. Tryptophan transaminase (EC 2.6.1.27), encoded by WP_064954928.1 or WP_071918240.1.

Nucleotides and nucleic acids
- 2 H2O + O2 + Urate => Allantoin + CO2 + Hydrogen peroxide in the cytosol. Uricase (EC 1.7.3.3), encoded by WP_023953170.1 and WP_071918742.1 and WP_071918746.1 and WP_071919457.1.